Organism: Triticum aestivum
Source: MapMan bin assignment (PLAZA 5.0)

E2 conjugating enzyme variant component (3):
- LOC123044448 (constitutive photomorphogenesis protein 10)
- LOC123052307 (constitutive photomorphogenesis protein 10)
- LOC123188100 (constitutive photomorphogenesis protein 10)

Regulator component (4):
LOC123061186, LOC123069905, LOC123085700, LOC123097641

MapMan bin: Protein homeostasis > ubiquitin-proteasome system > ubiquitin-fold protein conjugation > Cullin-based ubiquitylation complexes > CUL4-DDB1 E3 ubiquitin ligase complexes > COP10-DET1 module
Identifier: 19.2.2.8.3.3
Parent bin: Protein homeostasis > ubiquitin-proteasome system > ubiquitin-fold protein conjugation > Cullin-based ubiquitylation complexes > CUL4-DDB1 E3 ubiquitin ligase complexes
Child terms with annotated genes: Protein homeostasis > ubiquitin-proteasome system > ubiquitin-fold protein conjugation > Cullin-based ubiquitylation complexes > CUL4-DDB1 E3 ubiquitin ligase complexes > COP10-DET1 module > E2 conjugating enzyme variant component COP10 (3); Protein homeostasis > ubiquitin-proteasome system > ubiquitin-fold protein conjugation > Cullin-based ubiquitylation complexes > CUL4-DDB1 E3 ubiquitin ligase complexes > COP10-DET1 module > regulator component DET1 (4)
